L-leucine degradation in Galleria mellonella

Class: Amino-acid degradation. Proteins placed by automatic annotation (unreviewed entries).

Sub-pathway: (S)-3-hydroxy-3-methylglutaryl-CoA from 3-isovaleryl-CoA
Step 2 of 3: methylcrotonoyl-CoA carboxylase (EC 6.4.1.4). Genes: LOC113521631 (A0A6J1X1T9)
  3-methylbut-2-enoyl-CoA + hydrogencarbonate + ATP = 3-methyl-(2E)-glutaconyl-CoA + ADP + phosphate + H(+) [RHEA:13589]
